Organism: Trichophyton tonsurans CBS 112818. Proteins placed by automatic annotation (unreviewed entries).

Member: purine-nucleoside phosphorylase (EC 2.4.2.1). Genes: TESG_03665 (F2RY56)
  a purine D-ribonucleoside + phosphate = a purine nucleobase + alpha-D-ribose 1-phosphate [RHEA:19805]

Pathway: purine nucleoside salvage (purine metabolism) in Trichophyton tonsurans CBS 112818.
